Protein homeostasis > ubiquitin-proteasome system > ubiquitin-fold protein conjugation > ubiquitin conjugation (ubiquitylation) > ubiquitin-ligase E3 activities > RING-domain E3 ligase activities > RING-C2-class E3 ligase
Aegilops tauschii, MapMan bin assignment (PLAZA 5.0)

Identifier: 19.2.2.1.4.3.1
Parent bin: Protein homeostasis > ubiquitin-proteasome system > ubiquitin-fold protein conjugation > ubiquitin conjugation (ubiquitylation) > ubiquitin-ligase E3 activities > RING-domain E3 ligase activities

Genes assigned to this bin (1):
- AET2Gv20740300
